Organism: Actinophytocola algeriensis. Proteins placed by automatic annotation (unreviewed entries).

Sub-pathway: protein N(6)-(lipoyl)lysine from octanoyl-[acyl-carrier-protein]
Step 1 of 2: lipoyl(octanoyl) transferase (EC 2.3.1.181). Genes: lipB (FHR82_000967, A0A7W7Q0J7)
  octanoyl-[ACP] + L-lysyl-[protein] = N(6)-octanoyl-L-lysyl-[protein] + holo-[ACP] + H(+) [RHEA:17665]
Step 2 of 2: lipoyl synthase (EC 2.8.1.8). Genes: lipA (FHR82_000962, A0A7W7VC84)
  [[Fe-S] cluster scaffold protein carrying a second [4Fe-4S](2+) cluster] + N(6)-octanoyl-L-lysyl-[protein] + 2 oxidized [2Fe-2S]-[ferredoxin] + 2 S-adenosyl-L-methionine + 4 H(+) = [[Fe-S] cluster scaffold protein] + N(6)-[(R)-dihydrolipoyl]-L-lysyl-[protein] + 4 Fe(3+) + 2 hydrogen sulfide + 2 5'-deoxyadenosine + 2 L-methionine + 2 reduced [2Fe-2S]-[ferredoxin] [RHEA:16585]

Pathway: protein lipoylation via endogenous pathway (protein modification) in Actinophytocola algeriensis.
